Amino acids and related molecules in Pseudooceanicola nitratireducens DSM 29619
Subsystem of EMBL GEMs Pseudooceanicola nitratireducens DSM 29619, a genome-scale metabolic model of Pseudooceanicola nitratireducens DSM 29619. It holds 3 reactions and 4 genes.
The model file names no subsystems; reactions are grouped by the subsystem or pathway that their identifiers have in BiGG, VMH, KEGG or MetaCyc, so a group may be only a fragment of its pathway.

1. Imidazoleglycerol phosphate dehydratase, EC 4.2.1.19
   D-erythro-1-(Imidazol-4-yl)glycerol 3-phosphate + H+ => H2O + 3-(Imidazol-4-yl)-2-oxopropyl phosphate  (cytosol)
   Genes: hisB

2. Histidinol phosphate transaminase, EC 2.6.1.9
   L-Glutamate + 3-(Imidazol-4-yl)-2-oxopropyl phosphate => 2-Oxoglutarate + H+ + L-Histidinol phosphate  (cytosol)
   Genes: WP_093450641.1 or WP_093454178.1

3. Ornithine carbamoyltransferase, EC 2.1.3.3
   Carbamoyl phosphate + L Ornithine <=> L-Citrulline + H+ + Phosphate  (cytosol)
   Genes: WP_093452315.1